CDP-diacylglycerol biosynthesis in Streptomyces klenkii

Class: Phospholipid metabolism. Proteins placed by automatic annotation (unreviewed entries).

Sub-pathway: CDP-diacylglycerol from sn-glycerol 3-phosphate
Step 3 of 3: phosphatidate cytidylyltransferase (EC 2.7.7.41). Genes: D7231_06530 (A0A3B0BUX8)
  a 1,2-diacyl-sn-glycero-3-phosphate + CTP + H(+) = a CDP-1,2-diacyl-sn-glycerol + diphosphate [RHEA:16229]
